Protoporphyrin-IX biosynthesis in Vagococcus vulneris

Class: Porphyrin-containing compound metabolism. Proteins placed by automatic annotation (unreviewed entries).

Sub-pathway: protoporphyrin-IX from protoporphyrinogen-IX
Step 1 of 1: protoporphyrinogen IX dehydrogenase (quinone) (EC 1.3.5.3). Genes: hemG (CBF37_03930, A0A429ZZK3)
  protoporphyrinogen IX + 3 a ubiquinone = protoporphyrin IX + 3 a ubiquinol [RHEA:63936]
  protoporphyrinogen IX + 3 a menaquinone = protoporphyrin IX + 3 a menaquinol [RHEA:27409]
  protoporphyrinogen IX + 3 a quinone = protoporphyrin IX + 3 a quinol [RHEA:65032]
